Organism: Actinotalea fermentans. Proteins placed by automatic annotation (unreviewed entries).

Sub-pathway: IMP from 5-formamido-1-(5-phospho-D-ribosyl)imidazole-4-carboxamide
Step 1 of 1: IMP cyclohydrolase (EC 3.5.4.10); phosphoribosylaminoimidazolecarboxamide formyltransferase (EC 2.1.2.3). Genes: purH (AFE02nite_24770, A0A511YZZ8)
  IMP + H2O = 5-formamido-1-(5-phospho-D-ribosyl)imidazole-4-carboxamide [RHEA:18445]
  (6R)-10-formyltetrahydrofolate + 5-amino-1-(5-phospho-beta-D-ribosyl)imidazole-4-carboxamide = 5-formamido-1-(5-phospho-D-ribosyl)imidazole-4-carboxamide + (6S)-5,6,7,8-tetrahydrofolate [RHEA:22192]

Sub-pathway: N(1)-(5-phospho-D-ribosyl)glycinamide from 5-phospho-alpha-D-ribose 1-diphosphate
Step 1 of 2: amidophosphoribosyltransferase (EC 2.4.2.14). Genes: purF (AFE02nite_20550, A0A511YYP0)
  5-phospho-beta-D-ribosylamine + L-glutamate + diphosphate = 5-phospho-alpha-D-ribose 1-diphosphate + L-glutamine + H2O [RHEA:14905]
Step 2 of 2: phosphoribosylamine--glycine ligase (EC 6.3.4.13). Genes: purD (AFE02nite_20950, A0A511YYS8)
  5-phospho-beta-D-ribosylamine + glycine + ATP = N(1)-(5-phospho-beta-D-ribosyl)glycinamide + ADP + phosphate + H(+) [RHEA:17453]

Sub-pathway: N(2)-formyl-N(1)-(5-phospho-D-ribosyl)glycinamide from N(1)-(5-phospho-D-ribosyl)glycinamide (10-formyl THF route)
Step 1 of 1: phosphoribosylglycinamide formyltransferase 1 (EC 2.1.2.2). Genes: purN (AFE02nite_24780, A0A511YZV4)
  N(1)-(5-phospho-beta-D-ribosyl)glycinamide + (6R)-10-formyltetrahydrofolate = N(2)-formyl-N(1)-(5-phospho-beta-D-ribosyl)glycinamide + (6S)-5,6,7,8-tetrahydrofolate + H(+) [RHEA:15053]

Sub-pathway: N(2)-formyl-N(1)-(5-phospho-D-ribosyl)glycinamide from N(1)-(5-phospho-D-ribosyl)glycinamide (formate route)
Step 1 of 1: phosphoribosylglycinamide formyltransferase 2 (EC 6.3.1.21). Genes: purT (AFE02nite_21050, A0A511YYT9)
  N(1)-(5-phospho-beta-D-ribosyl)glycinamide + formate + ATP = N(2)-formyl-N(1)-(5-phospho-beta-D-ribosyl)glycinamide + ADP + phosphate + H(+) [RHEA:24829]

Sub-pathway: 5-amino-1-(5-phospho-D-ribosyl)imidazole from N(2)-formyl-N(1)-(5-phospho-D-ribosyl)glycinamide
Step 1 of 2: phosphoribosylformylglycinamidine synthase (EC 6.3.5.3). Genes: purL (AFE02nite_20640, A0A511YYQ4), purS (AFE02nite_20870, A0A511YYT2)
  N(2)-formyl-N(1)-(5-phospho-beta-D-ribosyl)glycinamide + L-glutamine + ATP + H2O = 2-formamido-N(1)-(5-O-phospho-beta-D-ribosyl)acetamidine + L-glutamate + ADP + phosphate + H(+) [RHEA:17129]
Step 1 of 2: phosphoribosylformylglycinamidine synthase (EC 6.3.5.3); glutaminase (EC 3.5.1.2). Genes: purQ (AFE02nite_20860, A0A511YYT4)
  N(2)-formyl-N(1)-(5-phospho-beta-D-ribosyl)glycinamide + L-glutamine + ATP + H2O = 2-formamido-N(1)-(5-O-phospho-beta-D-ribosyl)acetamidine + L-glutamate + ADP + phosphate + H(+) [RHEA:17129]
  L-glutamine + H2O = L-glutamate + NH4(+) [RHEA:15889]
Step 2 of 2: phosphoribosylformylglycinamidine cyclo-ligase (EC 6.3.3.1). Genes: purM (AFE02nite_20540, A0A511YYP3)
  2-formamido-N(1)-(5-O-phospho-beta-D-ribosyl)acetamidine + ATP = 5-amino-1-(5-phospho-beta-D-ribosyl)imidazole + ADP + phosphate + H(+) [RHEA:23032]

Sub-pathway: 5-amino-1-(5-phospho-D-ribosyl)imidazole-4-carboxylate from 5-amino-1-(5-phospho-D-ribosyl)imidazole (N5-CAIR route)
Step 2 of 2: 5-(carboxyamino)imidazole ribonucleotide mutase (EC 5.4.99.18). Genes: purE (AFE02nite_33750, A0A511Z2G8)
  5-carboxyamino-1-(5-phospho-D-ribosyl)imidazole + H(+) = 5-amino-1-(5-phospho-D-ribosyl)imidazole-4-carboxylate [RHEA:13193]

Sub-pathway: 5-amino-1-(5-phospho-D-ribosyl)imidazole-4-carboxamide from 5-amino-1-(5-phospho-D-ribosyl)imidazole-4-carboxylate
Step 1 of 2: phosphoribosylaminoimidazolesuccinocarboxamide synthase (EC 6.3.2.6). Genes: purC (AFE02nite_20930, A0A511YYU1)
  5-amino-1-(5-phospho-D-ribosyl)imidazole-4-carboxylate + L-aspartate + ATP = (2S)-2-[5-amino-1-(5-phospho-beta-D-ribosyl)imidazole-4-carboxamido]succinate + ADP + phosphate + 2 H(+) [RHEA:22628]
Step 2 of 2: adenylosuccinate lyase (EC 4.3.2.2). Genes: AFE02nite_33170 (A0A511Z2B7)
  (2S)-2-[5-amino-1-(5-phospho-beta-D-ribosyl)imidazole-4-carboxamido]succinate = 5-amino-1-(5-phospho-beta-D-ribosyl)imidazole-4-carboxamide + fumarate [RHEA:23920]
  N(6)-(1,2-dicarboxyethyl)-AMP = fumarate + AMP [RHEA:16853]

Sub-pathway: formate from 10-formyl-5,6,7,8-tetrahydrofolate
Step 1 of 1: formyltetrahydrofolate deformylase (EC 3.5.1.10). Genes: purU (AFE02nite_24600, A0A511Z023)
  (6R)-10-formyltetrahydrofolate + H2O = (6S)-5,6,7,8-tetrahydrofolate + formate + H(+) [RHEA:19833]

Pathway: IMP biosynthesis via de novo pathway (purine metabolism) in Actinotalea fermentans.
